One subsystem of Gut microbiome atlas model msp_0609, a genome-scale metabolic model of unclassified Bacteroides (metagenomic species pangenome msp_0609): 161 reactions.
The model file names no subsystems; reactions are grouped by the subsystem or pathway that their identifiers have in BiGG, VMH, KEGG or MetaCyc, so a group may be only a fragment of its pathway.

reaction | equation | compartment | EC | gene rule | PMID
t_Cl | Cl- [boundary] <=> Cl- [cytosol] | several | - | - | -
t_Sulfate | Sulfate [boundary] <=> Sulfate [cytosol] | several | - | - | -
t_Cu2+ | Cu2+ [boundary] <=> Cu2+ [cytosol] | several | - | - | -
t_Mg | Mg [boundary] <=> Mg [cytosol] | several | - | - | -
t_Ca2+ | Ca2+ [boundary] <=> Ca2+ [cytosol] | several | - | - | -
t_NH3 | NH3 [boundary] <=> NH3 [cytosol] | several | - | - | -
t_H2O | H2O [boundary] <=> H2O [cytosol] | several | - | - | -
t_Biomass | Biomass [boundary] <=> Biomass [cytosol] | several | - | - | -
t_Butyrate | Butyrate [boundary] <=> Butyrate [cytosol] | several | - | - | -
t_D-Lactate | D-Lactate [boundary] <=> D-Lactate [cytosol] | several | - | - | -
t_Ethanol | Ethanol [boundary] <=> Ethanol [cytosol] | several | - | - | -
t_Formate | Formate [boundary] <=> Formate [cytosol] | several | - | - | -
t_H2 | H2 [boundary] <=> H2 [cytosol] | several | - | - | -
t_Nitrite | Nitrite [boundary] <=> Nitrite [cytosol] | several | - | - | -
t_Phosphate | Phosphate [boundary] <=> Phosphate [cytosol] | several | - | - | -
t_Propionate | Propionate [boundary] <=> Propionate [cytosol] | several | - | - | -
t_O2 | O2 [boundary] <=> O2 [cytosol] | several | - | - | -
t_D-Glucose | D-Glucose [boundary] <=> D-Glucose [cytosol] | several | - | - | -
t_CO2 | CO2 [boundary] <=> CO2 [cytosol] | several | - | - | -
t_Acetate | Acetate [boundary] <=> Acetate [cytosol] | several | - | - | -
t_Succinate | Succinate [boundary] <=> Succinate [cytosol] | several | - | - | -
t_(S,S)-2,3-Butanediol | (S,S)-2,3-Butanediol [boundary] <=> (S,S)-2,3-Butanediol [cytosol] | several | - | - | -
t_H2S | H2S [boundary] <=> H2S [cytosol] | several | - | - | -
t_Fe2 | Fe2+ [boundary] <=> Fe2+ [cytosol] | several | - | - | -
t_fe3 | fe3 [boundary] <=> fe3 [cytosol] | several | - | - | -
t_Acetaldehyde | Acetaldehyde [boundary] <=> Acetaldehyde [cytosol] | several | - | - | -
t_Adenosine | Adenosine [boundary] <=> Adenosine [cytosol] | several | - | - | -
t_AMP | AMP [boundary] <=> AMP [cytosol] | several | - | - | -
t_Amylotriose | Amylotriose [boundary] <=> Amylotriose [cytosol] | several | - | - | -
t_BIOT | BIOT [boundary] <=> BIOT [cytosol] | several | - | - | -
t_Choline | Choline [boundary] <=> Choline [cytosol] | several | - | - | -
t_Cytidine | Cytidine [boundary] <=> Cytidine [cytosol] | several | - | - | -
t_Cytosine | Cytosine [boundary] <=> Cytosine [cytosol] | several | - | - | -
t_DAlanine | D-Alanine [boundary] <=> D-Alanine [cytosol] | several | - | - | -
t_Deoxyadenosine | Deoxyadenosine [boundary] <=> Deoxyadenosine [cytosol] | several | - | - | -
t_Deoxycytidine | Deoxycytidine [boundary] <=> Deoxycytidine [cytosol] | several | - | - | -
t_Deoxyguanosine | Deoxyguanosine [boundary] <=> Deoxyguanosine [cytosol] | several | - | - | -
t_Deoxyinosine | Deoxyinosine [boundary] <=> Deoxyinosine [cytosol] | several | - | - | -
t_Deoxyuridine | Deoxyuridine [boundary] <=> Deoxyuridine [cytosol] | several | - | - | -
t_DRibose | D-Ribose [boundary] <=> D-Ribose [cytosol] | several | - | - | -
t_DSerine | D-Serine [boundary] <=> D-Serine [cytosol] | several | - | - | -
t_GLUM | GLUM [boundary] <=> GLUM [cytosol] | several | - | - | -
t_Glycerol | Glycerol [boundary] <=> Glycerol [cytosol] | several | - | - | -
t_GSH | GSH [boundary] <=> GSH [cytosol] | several | - | - | -
t_Guanine | Guanine [boundary] <=> Guanine [cytosol] | several | - | - | -
t_H2S2O3 | H2S2O3 [boundary] <=> H2S2O3 [cytosol] | several | - | - | -
t_Heme | Heme [boundary] <=> Heme [cytosol] | several | - | - | -
t_Homocysteine | Homocysteine [boundary] <=> Homocysteine [cytosol] | several | - | - | -
t_HYXN | HYXN [boundary] <=> HYXN [cytosol] | several | - | - | -
t_Inosine | Inosine [boundary] <=> Inosine [cytosol] | several | - | - | -
t_LACT | LACT [boundary] <=> LACT [cytosol] | several | - | - | -
t_LAlanine | L-Alanine [boundary] <=> L-Alanine [cytosol] | several | - | - | -
t_LArabinose | L-Arabinose [boundary] <=> L-Arabinose [cytosol] | several | - | - | -
t_LArginine | L-Arginine [boundary] <=> L-Arginine [cytosol] | several | - | - | -
t_LAsparagine | L-Asparagine [boundary] <=> L-Asparagine [cytosol] | several | - | - | -
t_LAspartate | L-Aspartate [boundary] <=> L-Aspartate [cytosol] | several | - | - | -
t_LCysteine | L-Cysteine [boundary] <=> L-Cysteine [cytosol] | several | - | - | -
t_LGlutamate | L-Glutamate [boundary] <=> L-Glutamate [cytosol] | several | - | - | -
t_LGlutamine | L-Glutamine [boundary] <=> L-Glutamine [cytosol] | several | - | - | -
t_LHistidine | L-Histidine [boundary] <=> L-Histidine [cytosol] | several | - | - | -
t_LInositol | L-Inositol [boundary] <=> L-Inositol [cytosol] | several | - | - | -
t_LIsoleucine | L-Isoleucine [boundary] <=> L-Isoleucine [cytosol] | several | - | - | -
t_LLeucine | L-Leucine [boundary] <=> L-Leucine [cytosol] | several | - | - | -
t_LLysine | L-Lysine [boundary] <=> L-Lysine [cytosol] | several | - | - | -
t_LMethionine | L-Methionine [boundary] <=> L-Methionine [cytosol] | several | - | - | -
t_LPhenylalanine | L-Phenylalanine [boundary] <=> L-Phenylalanine [cytosol] | several | - | - | -
t_LThreonine | L-Threonine [boundary] <=> L-Threonine [cytosol] | several | - | - | -
t_LTryptophan | L-Tryptophan [boundary] <=> L-Tryptophan [cytosol] | several | - | - | -
t_LTyrosine | L-Tyrosine [boundary] <=> L-Tyrosine [cytosol] | several | - | - | -
t_LValine | L-Valine [boundary] <=> L-Valine [cytosol] | several | - | - | -
t_Maltose | Maltose [boundary] <=> Maltose [cytosol] | several | - | - | -
t_Niacin | Niacin [boundary] <=> Niacin [cytosol] | several | - | - | -
t_Ornithine | Ornithine [boundary] <=> Ornithine [cytosol] | several | - | - | -
t_PPi | PPi [boundary] <=> PPi [cytosol] | several | - | - | -
t_Pyridoxol | Pyridoxol [boundary] <=> Pyridoxol [cytosol] | several | - | - | -
t_XAN | XAN [boundary] <=> XAN [cytosol] | several | - | - | -
t_1,3Propanediol | 1,3-Propanediol [boundary] <=> 1,3-Propanediol [cytosol] | several | - | - | -
t_5Deoxyadenosine | 5'-Deoxyadenosine [boundary] <=> 5'-Deoxyadenosine [cytosol] | several | - | - | -
t_Acetoacetate | Acetoacetate [boundary] <=> Acetoacetate [cytosol] | several | - | - | -
t_BET | BET [boundary] <=> BET [cytosol] | several | - | - | -
t_Calomide | Calomide [boundary] <=> Calomide [cytosol] | several | - | - | -
t_Carnosine | Carnosine [boundary] <=> Carnosine [cytosol] | several | - | - | -
t_Cbl | Cbl [boundary] <=> Cbl [cytosol] | several | - | - | -
t_Citrate | Citrate [boundary] <=> Citrate [cytosol] | several | - | - | -
t_CysGly | Cys-Gly [boundary] <=> Cys-Gly [cytosol] | several | - | - | -
t_Dulcose | Dulcose [boundary] <=> Dulcose [cytosol] | several | - | - | -
t_Glycine | Glycine [boundary] <=> Glycine [cytosol] | several | - | - | -
t_Glycolaldehyde | Glycolaldehyde [boundary] <=> Glycolaldehyde [cytosol] | several | - | - | -
t_LProline | L-Proline [boundary] <=> L-Proline [cytosol] | several | - | - | -
t_Maltohexaose | Maltohexaose [boundary] <=> Maltohexaose [cytosol] | several | - | - | -
t_Methanol | Methanol [boundary] <=> Methanol [cytosol] | several | - | - | -
t_NAcetylDglucosamine | N-Acetyl-D-glucosamine [boundary] <=> N-Acetyl-D-glucosamine [cytosol] | several | - | - | -
t_PM | PM [boundary] <=> PM [cytosol] | several | - | - | -
t_Putrescine | Putrescine [boundary] <=> Putrescine [cytosol] | several | - | - | -
t_Pyridoxal | Pyridoxal [boundary] <=> Pyridoxal [cytosol] | several | - | - | -
t_Riboflavin | Riboflavin [boundary] <=> Riboflavin [cytosol] | several | - | - | -
t_Sorbitol | Sorbitol [boundary] <=> Sorbitol [cytosol] | several | - | - | -
t_Spermidine | Spermidine [boundary] <=> Spermidine [cytosol] | several | - | - | -
t_Sucrose | Sucrose [boundary] <=> Sucrose [cytosol] | several | - | - | -
t_Taurine | Taurine [boundary] <=> Taurine [cytosol] | several | - | - | -
t_Thiamin | Thiamin [boundary] <=> Thiamin [cytosol] | several | - | - | -
t_Thyminose | Thyminose [boundary] <=> Thyminose [cytosol] | several | - | - | -
t_Uracil | Uracil [boundary] <=> Uracil [cytosol] | several | - | - | -
t_Uridine | Uridine [boundary] <=> Uridine [cytosol] | several | - | - | -
t_Mn2+ | Mn2+ [boundary] <=> Mn2+ [cytosol] | several | - | - | -
t_Formaldehyde | Formaldehyde [boundary] <=> Formaldehyde [cytosol] | several | - | - | -
t_Fumarate | Fumarate [boundary] <=> Fumarate [cytosol] | several | - | - | -
t_Adenine | Adenine [boundary] <=> Adenine [cytosol] | several | - | - | -
t_Nicotinamide | Nicotinamide [boundary] <=> Nicotinamide [cytosol] | several | - | - | -
t_Co2+ | Co2+ [boundary] <=> Co2+ [cytosol] | several | - | - | -
t_D-Arabinose | D-Arabinose [boundary] <=> D-Arabinose [cytosol] | several | - | - | -
t_D-Glutamate | D-Glutamate [boundary] <=> D-Glutamate [cytosol] | several | - | - | -
t_Chorismate | Chorismate [boundary] <=> Chorismate [cytosol] | several | - | - | -
t_Folate | Folate [boundary] <=> Folate [cytosol] | several | - | - | -
t_N-Acetyl-D-mannosamine | N-Acetyl-D-mannosamine [boundary] <=> N-Acetyl-D-mannosamine [cytosol] | several | - | - | -
t_Siroheme | Siroheme [boundary] <=> Siroheme [cytosol] | several | - | - | -
t_Selenate | Selenate [boundary] <=> Selenate [cytosol] | several | - | - | -
t_Menaquinone 7 | Menaquinone 7 [boundary] <=> Menaquinone 7 [cytosol] | several | - | - | -
NADH dehydrogenase (menaquinone-7 & 4 protons) | NADH [cytosol] + 5 H+ [cytosol] + Menaquinone 7 [cytosol] => NAD [cytosol] + mql7 [cytosol] + 4 H+ [extracellularC] | several | 1.6.5.3 | - | -
NADH dehydrogenase (Menaquinone 7 & 2 protons) | NADH [cytosol] + 3 H+ [cytosol] + Menaquinone 7 [cytosol] => NAD [cytosol] + mql7 [cytosol] + 2 H+ [extracellularC] | several | - | - | -
t_2-Demethylmenaquinone 8 | 2-Demethylmenaquinone 8 [boundary] <=> 2-Demethylmenaquinone 8 [cytosol] | several | - | - | -
NADH dehydrogenase (demethylmenaquinone-8 & 3 protons) (periplasm) | NADH [cytosol] + 2-Demethylmenaquinone 8 [cytosol] + H+ [extracellularC] => NAD [cytosol] + 2-Demethylmenaquinol 8 [cytosol] | several | 1.6.5.3 | - | -
NADH dehydrogenase (demethylmenaquinone-8 & 2.8 protons) | NADH [cytosol] + 3.8 H+ [cytosol] + 2-Demethylmenaquinone 8 [cytosol] => NAD [cytosol] + 2-Demethylmenaquinol 8 [cytosol] + 2.8 H+ [extracellularC] | several | 1.6.5.3 | - | -
t_Menaquinone 8 | Menaquinone 8 [boundary] <=> Menaquinone 8 [cytosol] | several | - | - | -
NADH dehydrogenase (menaquinone-8 & 3 protons) (periplasm) | NADH [cytosol] + 4 H+ [cytosol] + Menaquinone 8 [cytosol] => NAD [cytosol] + Menaquinol 8 [cytosol] + 3 H+ [extracellularC] | several | 1.6.5.3 | - | -
NADH dehydrogenase (menaquinone-8 & 2 protons) | NADH [cytosol] + 3 H+ [cytosol] + Menaquinone 8 [cytosol] => NAD [cytosol] + Menaquinol 8 [cytosol] + 2 H+ [extracellularC] | several | 1.6.5.3 | - | -
t_Ubiquinone-8 | Ubiquinone-8 [boundary] <=> Ubiquinone-8 [cytosol] | several | - | - | -
t_2-Oxobutyrate | 2-Oxobutyrate [boundary] <=> 2-Oxobutyrate [cytosol] | several | - | - | -
t_3MOP | 3MOP [boundary] <=> 3MOP [cytosol] | several | - | - | -
t_ABEE | ABEE [boundary] <=> ABEE [cytosol] | several | - | - | -
t_Neu5Ac | Neu5Ac [boundary] <=> Neu5Ac [cytosol] | several | - | - | -
t_Glycerol-3-phosphate | Glycerol-3-phosphate [boundary] <=> Glycerol-3-phosphate [cytosol] | several | - | - | -
t_H+ | H+ [boundary] <=> H+ [cytosol] | several | - | - | -
t_indol | indol [boundary] <=> indol [cytosol] | several | - | - | -
t_Nicotinamide ribonucleotide | Nicotinamide ribonucleotide [boundary] <=> Nicotinamide ribonucleotide [cytosol] | several | - | - | -
t_PAN | PAN [boundary] <=> PAN [cytosol] | several | - | - | -
t_Pyridoxal phosphate | Pyridoxal phosphate [boundary] <=> Pyridoxal phosphate [cytosol] | several | - | - | -
t_Zn2+ | Zn2+ [boundary] <=> Zn2+ [cytosol] | several | - | - | -
t_1,2-Diacyl-sn-glycerol dioctadecanoyl | 1,2-Diacyl-sn-glycerol dioctadecanoyl [boundary] <=> 1,2-Diacyl-sn-glycerol dioctadecanoyl [cytosol] | several | - | - | -
t_meso-2,6-Diaminopimelate | meso-2,6-Diaminopimelate [boundary] <=> meso-2,6-Diaminopimelate [cytosol] | several | - | - | -
t_L-Serine | L-Serine [boundary] <=> L-Serine [cytosol] | several | - | - | -
t_D-Fructose | D-Fructose [boundary] <=> D-Fructose [cytosol] | several | - | - | -
t_D-Mannose | D-Mannose [boundary] <=> D-Mannose [cytosol] | several | - | - | -
t_Cholesterol | Cholesterol [boundary] <=> Cholesterol [cytosol] | several | - | - | -
t_beta D-Galactose | beta D-Galactose [boundary] <=> beta D-Galactose [cytosol] | several | - | - | -
t_L-Fucose | L-Fucose [boundary] <=> L-Fucose [cytosol] | several | - | - | -
t_Arabinan | Arabinan [boundary] <=> Arabinan [cytosol] | several | - | - | -
t_Starch | Starch [boundary] <=> Starch [cytosol] | several | - | - | -
t_octanoate | octanoate [boundary] <=> octanoate [cytosol] | several | - | - | -
t_Melibiose | Melibiose [boundary] <=> Melibiose [cytosol] | several | - | - | -
t_Amylose | Amylose [boundary] <=> Amylose [cytosol] | several | - | - | -
t_Raffinose_Melitose | Melitose [boundary] <=> Melitose [cytosol] | several | - | - | -
t_Isovaleric_acid | Isovaleric acid [boundary] <=> Isovaleric acid [cytosol] | several | - | - | -
t_H2O2 | H2O2 [boundary] <=> H2O2 [cytosol] | several | - | - | -
NADH dehydrogenase (ubiquinone-8 & 3 protons) (periplasm) | NADH [cytosol] + 4 H+ [cytosol] + Ubiquinone-8 [cytosol] => NAD [cytosol] + Ubiquinol-8 [cytosol] + 3 H+ [extracellularC] | several | 1.6.5.3 | - | -
NADH:ubiquinone oxidoreductase | QH2 [cytosol] => Q [cytosol] + 2 H+ [extracellularC] | several | 1.6.5.3, 1.6.99.3 | - | -
NADH dehydrogenase (ubiquinone-8 & 4 protons) | NADH [cytosol] + 5 H+ [cytosol] + Ubiquinone-8 [cytosol] => NAD [cytosol] + Ubiquinol-8 [cytosol] + 4 H+ [extracellularC] | several | 1.6.5.3 | - | -
NADH dehydrogenase (methylmenaquinone-7 & 4 protons) | NADH [cytosol] + 5 H+ [cytosol] + methylmenaquinone 7 [cytosol] => NAD [cytosol] + methymenaquinol 7 [cytosol] + 4 H+ [extracellularC] | several | 1.6.5.3 | - | -
NADH dehydrogenase (ubiquinone-8 & 3.5 protons) | NADH [cytosol] + 4.5 H+ [cytosol] + Ubiquinone-8 [cytosol] => NAD [cytosol] + Ubiquinol-8 [cytosol] + 3.5 H+ [extracellularC] | several | 1.6.5.3 | - | -
t_Sulfite | Sulfite [boundary] <=> Sulfite [cytosol] | several | - | - | -
t_Nitrogen | N2 [boundary] <=> N2 [cytosol] | several | - | - | -

Subsystem: Transport